L-leucine biosynthesis in Marinobacter nanhaiticus D15-8W

Class: Amino-acid biosynthesis. Proteins placed by automatic annotation (unreviewed entries).

Sub-pathway: L-leucine from 3-methyl-2-oxobutanoate
Step 1 of 4: 2-isopropylmalate synthase (EC 2.3.3.13). Genes: leuA (J057_23325, N6WTL3)
  3-methyl-2-oxobutanoate + acetyl-CoA + H2O = (2S)-2-isopropylmalate + CoA + H(+) [RHEA:21524]
Step 2 of 4: 3-isopropylmalate dehydratase (EC 4.2.1.33). Genes: leuD (J057_22565, N6VVN6), leuC (J057_22570, N6WRS4), leuD (J057_05301, N6WTD3), leuC (J057_05306, N6WUS6)
  (2R,3S)-3-isopropylmalate = (2S)-2-isopropylmalate [RHEA:32287]
Step 3 of 4: 3-isopropylmalate dehydrogenase (EC 1.1.1.85). Genes: leuB (J057_22560, N6W2B2)
  (2R,3S)-3-isopropylmalate + NAD(+) = 4-methyl-2-oxopentanoate + CO2 + NADH [RHEA:32271]
Step 4 of 4: branched-chain-amino-acid transaminase (EC 2.6.1.42). Genes: ilvE (J057_14185, N6WNC5)
  L-isoleucine + 2-oxoglutarate = (S)-3-methyl-2-oxopentanoate + L-glutamate [RHEA:24801]
  L-valine + 2-oxoglutarate = 3-methyl-2-oxobutanoate + L-glutamate [RHEA:24813]
  L-leucine + 2-oxoglutarate = 4-methyl-2-oxopentanoate + L-glutamate [RHEA:18321]
Step 4 of 4: branched-chain-amino-acid transaminase (EC 2.6.1.42). Genes: J057_07591 (N6VY58)
  L-valine + 2-oxoglutarate = 3-methyl-2-oxobutanoate + L-glutamate [RHEA:24813]
  L-leucine + 2-oxoglutarate = 4-methyl-2-oxopentanoate + L-glutamate [RHEA:18321]
  L-isoleucine + 2-oxoglutarate = (S)-3-methyl-2-oxopentanoate + L-glutamate [RHEA:24801]
